S-adenosyl-L-methionine biosynthesis in Fusobacterium ulcerans 12-1B

Class: Amino-acid biosynthesis. Proteins placed by automatic annotation (unreviewed entries).

Sub-pathway: S-adenosyl-L-methionine from L-methionine
Step 1 of 1: methionine adenosyltransferase (EC 2.5.1.6). Genes: metK (HMPREF0402_00534, H1PQ41)
  L-methionine + ATP + H2O = S-adenosyl-L-methionine + phosphate + diphosphate [RHEA:21080]
